A KEGG organism pathway
Organism: Eubacterium siraeum V10Sc8a (Prokaryotes > Bacteria > Clostridia > unclassified Oscillospiraceae)
Genes are placed on KEGG's reference pathway by orthology. The organism may not use every step.

## Reactions
- L-Tyrosine <=> 3-(4-Hydroxyphenyl)pyruvate. L-Tyrosine + 2-Oxoglutarate <=> 3-(4-Hydroxyphenyl)pyruvate + L-Glutamate (R00734, EC 2.6.1.9). Catalysed by histidinol-phosphate aminotransferase: ES1_21970.
- 3,4-Dihydroxyphenylethyleneglycol <=> 3,4-Dihydroxymandelaldehyde. 3,4-Dihydroxyphenylethyleneglycol + NAD+ <=> 3,4-Dihydroxymandelaldehyde + NADH + H+ (R04880, EC 1.1.1.1). Catalysed by acetaldehyde dehydrogenase / alcohol dehydrogenase: ES1_06490.

The pathway described above: Tyrosine metabolism - Eubacterium siraeum V10Sc8a
KEGG pathway esr00350
Class: Metabolism > Amino acid metabolism
